Organism: Puma concolor. Proteins placed by automatic annotation (unreviewed entries).

Sub-pathway: myo-inositol from D-glucose 6-phosphate
Step 1 of 2: inositol-3-phosphate synthase (EC 5.5.1.4). Genes: ISYNA1 (A0A6P6H8K4)
  D-glucose 6-phosphate = 1D-myo-inositol 3-phosphate [RHEA:10716]
Step 2 of 2: inositol-phosphate phosphatase (EC 3.1.3.25); D-galactose 1-phosphate phosphatase (EC 3.1.3.94). Genes: IMPA2 (A0A6P6IFB1)
  a myo-inositol phosphate + H2O = myo-inositol + phosphate [RHEA:24056]
  alpha-D-galactose 1-phosphate + H2O = D-galactose + phosphate [RHEA:29315]
  beta-D-fructose 1-phosphate + H2O = D-fructose + phosphate [RHEA:35603]
  D-glucose 6-phosphate + H2O = D-glucose + phosphate [RHEA:16689]
  scyllo-inositol 1-phosphate + H2O = scyllo-inositol + phosphate [RHEA:82131]
Step 2 of 2: inositol-phosphate phosphatase (EC 3.1.3.25); D-galactose 1-phosphate phosphatase (EC 3.1.3.94). Genes: IMPA1 (A0A6P6HR48)
  a myo-inositol phosphate + H2O = myo-inositol + phosphate [RHEA:24056]
  adenosine 2'-phosphate + H2O = adenosine + phosphate [RHEA:37343]
  1D-myo-inositol 6-phosphate + H2O = myo-inositol + phosphate [RHEA:44160]
  alpha-D-glucose 1-phosphate + H2O = D-glucose + phosphate [RHEA:19933]
  glycerol 2-phosphate + H2O = glycerol + phosphate [RHEA:13105]
  1D-myo-inositol 2-phosphate + H2O = myo-inositol + phosphate [RHEA:44152]
  1D-myo-inositol 1-phosphate + H2O = myo-inositol + phosphate [RHEA:27670]
  alpha-D-galactose 1-phosphate + H2O = D-galactose + phosphate [RHEA:29315]
  1D-myo-inositol 5-phosphate + H2O = myo-inositol + phosphate [RHEA:44156]
  1D-myo-inositol 4-phosphate + H2O = myo-inositol + phosphate [RHEA:30735]
  1D-myo-inositol 3-phosphate + H2O = myo-inositol + phosphate [RHEA:30739]
  beta-D-fructose 1-phosphate + H2O = D-fructose + phosphate [RHEA:35603]
  D-glucose 6-phosphate + H2O = D-glucose + phosphate [RHEA:16689]
  scyllo-inositol 1-phosphate + H2O = scyllo-inositol + phosphate [RHEA:82131]

Pathway: myo-inositol biosynthesis (polyol metabolism) in Puma concolor.
